# Carbon fixation pathways in prokaryotes - Vitreoscilla stercoraria
KEGG pathway vst00720
Organism: Vitreoscilla stercoraria (Prokaryotes > Bacteria > Betaproteobacteria > Vitreoscilla)
The steps and any description are KEGG's general ones. This genome's genes are matched to them by orthology.
Class: Metabolism > Energy metabolism

Carbon fixation is an important pathway for autotrophs living in various environments. Plants and cyanobacteria fix CO2 as organic compounds using solar energy mainly by the reductive pentose phosphate cycle (also called Calvin cycle, Calvin-Benson cycle, or Calvin-Benson-Bassham cycle). There are, at least, five additional carbon fixation pathways known to exist in autotrophic bacteria and archaea, which differ in reducing compounds, energy source, and oxygen sensitivity of enzymes. (i) The reductive citric acid cycle (Arnon-Buchanan cycle) is found in microaerophiles and anaerobes, such as green sulfur bacteria. In one complete turn of this cycle, four molecules of CO2 are fixed by the enzymes that are sensitive to oxygen, resulting in the production of one molecule of oxaloacetate, which is itself an intermediate of the cycle. (ii) The reductive acetyl-CoA pathway (Wood-Ljungdahl pathway) is found in strictly anaerobic bacteria and archaea (Proteobacteria, Planctomycetes, Spirochaetes, and Euryarchaeota), some of which are methane-forming. A bifunctional enzyme, carbon monoxide dehydrogenase/acetyl-CoA synthase, catalyzes the reactions from CO2 to CO and from CO2 to a methyl group, and then to generate acetyl-CoA. (iii) The 3-hydroxypropionate bicycle is found in some green non-sulphur bacteria of the family Chloroflexaceae. In one complete turn of this bicycle, three molecules of bicarbonate are converted into one molecule of pyruvate. In addition, this bicycle provides the secondary benefit of useful intermediates for biosynthesis: acetyl-CoA, glyoxylate, and succinyl-CoA. (iv) The hydroxypropionate-hydroxybutyrate cycle is found in aerobic Crenarchaeota, Acidianus, Metallosphaera, and Sulfolobales. Some of the intermediates and the carboxylation reactions are the same as in the 3-hydroxypropionate bicycle. One complete turn of this cycle generates two molecules of acetyl-CoA, one of which is reutilized in the the cycle and the other is removed for cell material biosynthesis. (v) The dicarboxylate-hydroxybutyrate cycle was named after its intermediates: succinate (a kind of dicarboxylate) and hydroxybutyrate. This cycle has been found only in Ignicoccus hospitals, a strictly anaerobic hyperthermophilic archaea. Recent genome study suggests that this cycle may exist in Desulfurococcales (to which Ignicoccus belongs) and Thermoproteales (a taxon close to the origin of archaea). The first half of the cycle, from acetyl-CoA to succinate-CoA, corresponds to the reductive citric acid cycle and the latter half of the cycle, from succinate-CoA to two molecules of acetyl-CoA, corresponds to the hydroxypropionate-hydroxybutyrate cycle.

Reductive citrate cycle (Arnon-Buchanan cycle) (module M00173, partly present):
1. Acetyl-CoA => Pyruvate. Reaction R01196 or R10866. No gene is listed for this step.
2. Pyruvate => Phosphoenolpyruvate. ATP + Pyruvate + H2O <=> AMP + Phosphoenolpyruvate + Orthophosphate (R00199, EC 2.7.9.2). Catalysed by pyruvate, water dikinase: ppsA (LVJ81_02575).
3. Phosphoenolpyruvate => Oxaloacetate. Orthophosphate + Oxaloacetate <=> H2O + Phosphoenolpyruvate + CO2 (R00345, EC 4.1.1.31). Catalysed by phosphoenolpyruvate carboxylase: ppc (LVJ81_11260).
4. Oxaloacetate => (S)-Malate. (S)-Malate + NAD+ <=> Oxaloacetate + NADH + H+ (R00342, EC 1.1.1.37). Catalysed by malate dehydrogenase: LVJ81_01280.
5. (S)-Malate <=> Fumarate. (S)-Malate <=> Fumarate + H2O (R01082, EC 4.2.1.2). Catalysed by fumarate hydratase, class I: LVJ81_04305; fumarate hydratase, class II: fumC (LVJ81_04110).
6. Fumarate <=> Succinate. Quinone + Succinate <=> Hydroquinone + Fumarate (R02164, EC 1.3.5.1). Catalysed by succinate dehydrogenase flavoprotein subunit: sdhA (LVJ81_01300); succinate dehydrogenase iron-sulfur subunit: LVJ81_01305; succinate dehydrogenase cytochrome b subunit: sdhC (LVJ81_01290); succinate dehydrogenase membrane anchor subunit: sdhD (LVJ81_01295).
7. Succinate => Succinyl-CoA. ATP + Succinate + CoA <=> ADP + Orthophosphate + Succinyl-CoA (R00405, EC 6.2.1.5). Catalysed by succinyl-CoA synthetase alpha subunit: sucD (LVJ81_01345); succinyl-CoA synthetase beta subunit: sucC (LVJ81_01340).
8. Succinyl-CoA => 2-Oxoglutarate. Reaction R01197. No gene is listed for this step.
9. 2-Oxoglutarate => Isocitrate. Isocitrate + NADP+ <=> 2-Oxoglutarate + CO2 + NADPH + H+ (R00267, EC 1.1.1.42). Catalysed by isocitrate dehydrogenase: LVJ81_05330.
10. Isocitrate => cis-Aconitate. Isocitrate <=> cis-Aconitate + H2O (R01900, EC 4.2.1.3). Catalysed by aconitate hydratase 2 / 2-methylisocitrate dehydratase: acnB (LVJ81_04445).
11. cis-Aconitate => Citrate. Citrate <=> cis-Aconitate + H2O (R01325, EC 4.2.1.3). Catalysed by aconitate hydratase 2 / 2-methylisocitrate dehydratase: acnB.
12. Citrate => (3S)-Citryl-CoA. Reaction R01322. No gene is listed for this step.
13. (3S)-Citryl-CoA => Oxaloacetate + Acetyl-CoA. Reaction R00354. No gene is listed for this step.

Further reactions:
- Acetyl-CoA => Malonyl-CoA. ATP + Acetyl-CoA + HCO3- <=> ADP + Orthophosphate + Malonyl-CoA (R00742, EC 6.4.1.2). Catalysed by acetyl-CoA carboxylase, biotin carboxylase subunit: accC (LVJ81_05280); acetyl-CoA carboxylase carboxyl transferase subunit alpha: LVJ81_08955; acetyl-CoA carboxylase carboxyl transferase subunit beta: accD (LVJ81_10090); acetyl-CoA carboxylase biotin carboxyl carrier protein: accB (LVJ81_05285).
- Acetoacetyl-CoA => Acetyl-CoA. 2 Acetyl-CoA <=> CoA + Acetoacetyl-CoA (R00238, EC 2.3.1.9). Catalysed by acetyl-CoA C-acetyltransferase: LVJ81_07255.
- 10-Formyltetrahydrofolate => 5,10-Methenyltetrahydrofolate. 5,10-Methenyltetrahydrofolate + H2O <=> 10-Formyltetrahydrofolate + H+ (R01655, EC 3.5.4.9). Catalysed by methylenetetrahydrofolate dehydrogenase (NADP+) / methenyltetrahydrofolate cyclohydrolase: LVJ81_05580, folD (LVJ81_10910).
- 5,10-Methenyltetrahydrofolate => 5,10-Methylenetetrahydrofolate. 5,10-Methylenetetrahydrofolate + NADP+ <=> 5,10-Methenyltetrahydrofolate + NADPH (R01220, EC 1.5.1.5). Catalysed by methylenetetrahydrofolate dehydrogenase (NADP+) / methenyltetrahydrofolate cyclohydrolase: LVJ81_05580, folD.
- 5,10-Methylenetetrahydrofolate => 5-Methyltetrahydrofolate. 5-Methyltetrahydrofolate + NAD+ <=> 5,10-Methylenetetrahydrofolate + NADH + H+ (R07168, EC 1.5.1.54). Catalysed by methylenetetrahydrofolate reductase (NADH): metF (LVJ81_12065).
- Acetate => Acetyl-CoA. ATP + Acetate + CoA <=> AMP + Diphosphate + Acetyl-CoA (R00235, EC 6.2.1.1). Catalysed by acetyl-CoA synthetase: acs (LVJ81_08140).
